Pathway: Ascorbate and aldarate metabolism - Alkalicoccus halolimnae
KEGG pathway ahal00053
Organism: Alkalicoccus halolimnae (Prokaryotes > Bacteria > Bacilli > Alkalicoccus)
Projected from a reference pathway through KEGG orthologs, so not all of it need apply to this organism.
Class: Metabolism > Carbohydrate metabolism

UDP-GlcA/GalA biosynthesis, UDP-Glc => UDP-GlcA => UDP-GalA (module M00999, complete in this genome)
1) UDP-glucose => UDP-glucuronate. UDP-glucose + H2O + 2 NAD+ <=> UDP-glucuronate + 2 NADH + 2 H+ (R00286, EC 1.1.1.22). Catalysed by UDPglucose 6-dehydrogenase: FTX54_014860.
2) UDP-glucuronate <=> UDP-D-galacturonate (R01385, EC 5.1.3.6). Catalysed by UDP-glucuronate 4-epimerase: FTX54_014835.

Further reactions
beta-D-Glucuronoside => D-Glucuronate. H2O + beta-D-Glucuronoside <=> D-Glucuronate + Alcohol (R01478, EC 3.2.1.31). Catalysed by beta-glucuronidase: uidA (FTX54_015040).
Ascorbate => L-Ascorbate 6-phosphate. Protein N(pi)-phospho-L-histidine + Ascorbate <=> Protein histidine + L-Ascorbate 6-phosphate (R07671, EC 2.7.1.194). Catalysed by ascorbate PTS system EIIA or EIIAB component: FTX54_002285, FTX54_016110; ascorbate PTS system EIIB component: FTX54_016105; ascorbate PTS system EIIC component: FTX54_016100.
L-Ribulose 5-phosphate <=> D-Xylulose 5-phosphate (R05850, EC 5.1.3.4). Catalysed by L-ribulose-5-phosphate 4-epimerase: araD (FTX54_005755).
L-Galactose => L-Galactono-1,4-lactone. L-Galactose + NAD+ <=> L-Galactono-1,4-lactone + NADH + H+ (R07675, EC 1.1.1.122). Catalysed by D-threo-aldose 1-dehydrogenase: FTX54_001865.
D-Glucuronolactone <=> D-Glucarate. D-Glucuronolactone + NAD+ + 2 H2O <=> D-Glucarate + NADH + H+ (R02957, EC 1.2.1.3). Catalysed by aldehyde dehydrogenase (NAD+): FTX54_005410.
2,5-Dioxopentanoate <=> 2-Oxoglutarate. 2,5-Dioxopentanoate + NADP+ + H2O <=> 2-Oxoglutarate + NADPH + H+ (R00264, EC 1.2.1.3). Catalysed by aldehyde dehydrogenase (NAD+): FTX54_005410.

Compounds on the reference map, across all species
Pyruvate; 2-Oxoglutarate; UDP-glucose; Ascorbate; GDP-mannose; myo-Inositol; UDP-glucuronate; D-Glucuronate; D-Arabinose; D-Xylulose 5-phosphate; L-Arabinose; D-Galacturonate; 2,5-Dioxopentanoate; L-Arabinonate; D-Tagaturonate; UDP-D-galacturonate; 3-Dehydro-L-gulonate; D-Arabinono-1,4-lactone; 5-Dehydro-4-deoxy-D-glucarate; 2-Dehydro-3-deoxy-L-arabinonate; L-Gulonate; D-Glucarate; D-Arabinonate; D-Galactarate; L-Gulono-1,4-lactone; Monodehydroascorbate; L-Ribulose 5-phosphate; L-Arabinono-1,4-lactone; L-Galactono-1,4-lactone; 2-Hydroxy-3-oxopropanoate; Threonate; L-Galactose; GDP-L-galactose; D-Glucuronolactone; beta-D-Glucuronoside; 3-Dehydro-L-threonate; L-xylo-Hexulonolactone; L-Xylulose 5-phosphate; 2-Dehydro-3-deoxy-D-xylonate; 2-Dehydro-3-deoxy-D-glucarate; 1-Phospho-alpha-D-galacturonate; (4R,5S)-4,5,6-Trihydroxy-2,3-dioxohexanoate; D-Glucuronate 1-phosphate; L-Xylonate; L-Lyxonate; Dehydroascorbate; Dehydro-D-arabinono-1,4-lactone; 3-Dehydro-L-gulonate 6-phosphate; L-Gulose; L-Gulose 1-phosphate; GDP-L-gulose; beta-L-Galactose 1-phosphate; L-Galactonate; L-Ascorbate 6-phosphate; D-Galactaro-1,5-lactone; D-Galactaro-1,4-lactone; L-Galactono-1,5-lactone

Modules complete in this genome
UDP-GlcA/GalA biosynthesis, UDP-Glc => UDP-GlcA => UDP-GalA (M00999)

Related pathways
Citrate cycle (TCA cycle); Pentose and glucuronate interconversions; Fructose and mannose metabolism; Amino sugar and nucleotide sugar metabolism; Glyoxylate and dicarboxylate metabolism
